L-threonine biosynthesis in Drechslerella stenobrocha 248

Class: Amino-acid biosynthesis. Proteins placed by automatic annotation (unreviewed entries).

Sub-pathway: L-threonine from L-aspartate
Step 3 of 5: homoserine dehydrogenase (EC 1.1.1.3). Genes: DRE_05982 (W7I8C3)
  L-homoserine + NADP(+) = L-aspartate 4-semialdehyde + NADPH + H(+) [RHEA:15761]

Not placed at a step:
Other members. Genes: DRE_02856 (W7HWS1)
